Nitrogen metabolism - Gekko japonicus (Schlegel's Japanese gecko)
KEGG pathway gja00910
Organism: Gekko japonicus (Schlegel's Japanese gecko) (Eukaryotes > Animals > Reptiles > Squamata)
Derived from the reference map by orthology, which does not show that the pathway is active here.
Class: Metabolism > Energy metabolism

Reactions
  Ammonia => L-Glutamine. ATP + L-Glutamate + Ammonia <=> ADP + Orthophosphate + L-Glutamine (R00253, EC 6.3.1.2). Catalysed by glutamine synthetase: 107113657, 107118791.
  L-Glutamate <=> Ammonia. L-Glutamate + NAD+ + H2O <=> 2-Oxoglutarate + Ammonia + NADH + H+ (R00243, EC 1.4.1.3). Catalysed by glutamate dehydrogenase (NAD(P)+): GLUD1 (107122547).
  L-Glutamate <=> Ammonia. L-Glutamate + NADP+ + H2O <=> 2-Oxoglutarate + Ammonia + NADPH + H+ (R00248, EC 1.4.1.3). Catalysed by glutamate dehydrogenase (NAD(P)+): GLUD1.
  CO2 => HCO3-. HCO3- + H+ <=> CO2 + H2O (R10092, EC 4.2.1.1). Catalysed by carbonic anhydrase: 107107569, 107109164, CA14 (107109470), CA6 (107110281), CA12 (107117923), CA8 (107118314), CA5A (107121307), CA7 (107121349), 107122379, CA13 (107122382); carbonic anhydrase 2: CA2 (107122376); carbonic anhydrase 4: 107105797, 107105800, 107106211, 107108931.
